Pathway: Amino sugar and nucleotide sugar metabolism - Pseudomonas germanica
KEGG pathway pgf00520
Organism: Pseudomonas germanica (Prokaryotes > Bacteria > other Gammaproteobacteria > Pseudomonas)
The steps and any description are KEGG's general ones. This genome's genes are matched to them by orthology.
Only part of this genome's gene assignments is listed here.
Class: Metabolism > Glycan biosynthesis and metabolism

UDP-MurNAc biosynthesis, Fru-6P => UDP-MurNAc (module M00995, complete in this genome)
1) D-Fructose 6-phosphate => D-Glucosamine 6-phosphate. Reaction R00768.
2) D-Glucosamine 6-phosphate <=> alpha-D-Glucosamine 1-phosphate. alpha-D-Glucosamine 1-phosphate <=> D-Glucosamine 6-phosphate (R02060, EC 5.4.2.10). Catalysed by phosphoglucosamine mutase: glmM (J0G10_05100).
3) alpha-D-Glucosamine 1-phosphate => N-Acetyl-alpha-D-glucosamine 1-phosphate. Acetyl-CoA + alpha-D-Glucosamine 1-phosphate <=> CoA + N-Acetyl-alpha-D-glucosamine 1-phosphate (R05332, EC 2.3.1.157). Catalysed by bifunctional UDP-N-acetylglucosamine pyrophosphorylase / glucosamine-1-phosphate N-acetyltransferase: glmU (J0G10_00875).
4) N-Acetyl-alpha-D-glucosamine 1-phosphate => UDP-N-acetyl-alpha-D-glucosamine. UTP + N-Acetyl-alpha-D-glucosamine 1-phosphate <=> Diphosphate + UDP-N-acetyl-alpha-D-glucosamine (R00416, EC 2.7.7.23). Catalysed by bifunctional UDP-N-acetylglucosamine pyrophosphorylase / glucosamine-1-phosphate N-acetyltransferase: glmU.
5) UDP-N-acetyl-alpha-D-glucosamine => UDP-N-acetyl-3-(1-carboxyvinyl)-D-glucosamine. Phosphoenolpyruvate + UDP-N-acetyl-alpha-D-glucosamine <=> UDP-N-acetyl-3-(1-carboxyvinyl)-D-glucosamine + Orthophosphate (R00660, EC 2.5.1.7). Catalysed by UDP-N-acetylglucosamine 1-carboxyvinyltransferase: murA (J0G10_05585).
6) UDP-N-acetyl-3-(1-carboxyvinyl)-D-glucosamine => UDP-N-acetylmuramate. UDP-N-acetylmuramate + NAD+ <=> UDP-N-acetyl-3-(1-carboxyvinyl)-D-glucosamine + NADH + H+ (R03191, EC 1.3.1.98). Catalysed by UDP-N-acetylmuramate dehydrogenase: murB (J0G10_22290). Alternatively: UDP-N-acetylmuramate + NADP+ <=> UDP-N-acetyl-3-(1-carboxyvinyl)-D-glucosamine + NADPH + H+ (R03192, EC 1.3.1.98). Catalysed by UDP-N-acetylmuramate dehydrogenase: murB.

UDP-Glc biosynthesis, Glc => UDP-Glc (module M00549, complete in this genome)
1) alpha-D-Glucose => alpha-D-Glucose 6-phosphate. ATP + alpha-D-Glucose <=> ADP + alpha-D-Glucose 6-phosphate (R01786, EC 2.7.1.2). Catalysed by glucokinase: J0G10_24095.
2) alpha-D-Glucose 6-phosphate <=> D-Glucose 1-phosphate. D-Glucose 1-phosphate <=> alpha-D-Glucose 6-phosphate (R00959, EC 5.4.2.2). Catalysed by phosphoglucomutase: J0G10_16545; phosphomannomutase / phosphoglucomutase: J0G10_00120, J0G10_21770.
3) D-Glucose 1-phosphate <=> UDP-glucose. UTP + D-Glucose 1-phosphate <=> Diphosphate + UDP-glucose (R00289, EC 2.7.7.9). Catalysed by UTP--glucose-1-phosphate uridylyltransferase: galU (J0G10_17000), galU (J0G10_20630).

UDP-MurNAc biosynthesis, anhMurNAc => UDP-MurNAc (module M00996, complete in this genome)
1) 1,6-Anhydro-N-acetyl-beta-muramate => N-Acetylmuramic acid 6-phosphate. Reaction R12755.
2) N-Acetylmuramic acid 6-phosphate => N-Acetylmuramate. N-Acetylmuramic acid 6-phosphate + H2O <=> N-Acetylmuramate + Orthophosphate (R11785, EC 3.1.3.105). Catalysed by N-acetyl-D-muramate 6-phosphate phosphatase: mupP (J0G10_21860).
3) N-Acetylmuramate => N-Acetylmuramic acid alpha-1-phosphate. N-Acetylmuramate + ATP <=> N-Acetylmuramic acid alpha-1-phosphate + ADP (R11024, EC 2.7.1.221). Catalysed by N-acetylmuramate 1-kinase: J0G10_22480, J0G10_28025.
4) N-Acetylmuramic acid alpha-1-phosphate => UDP-N-acetylmuramate. N-Acetylmuramic acid alpha-1-phosphate + UTP <=> UDP-N-acetylmuramate + Diphosphate (R11025, EC 2.7.7.99). Catalysed by N-acetyl-alpha-D-muramate 1-phosphate uridylyltransferase: J0G10_28020.

Further reactions
* D-Mannose 6-phosphate <=> D-Mannose 1-phosphate (R01818, EC 5.4.2.8). Catalysed by phosphomannomutase / phosphoglucomutase: J0G10_00120, J0G10_21770.
* UDP-glucuronate <=> UDP-D-galacturonate (R01385, EC 5.1.3.6). Catalysed by UDP-glucuronate 4-epimerase: J0G10_12145.
* N-Acetyl-D-glucosamine 6-phosphate => D-Glucosamine 6-phosphate. N-Acetyl-D-glucosamine 6-phosphate + H2O <=> D-Glucosamine 6-phosphate + Acetate (R02059, EC 3.5.1.25). Catalysed by N-acetylglucosamine-6-phosphate deacetylase: nagA (J0G10_06330).
* N-Acetyl-D-glucosamine => N-Acetyl-alpha-D-glucosamine 1-phosphate. N-Acetyl-D-glucosamine + ATP <=> N-Acetyl-alpha-D-glucosamine 1-phosphate + ADP (R08968, EC 2.7.1.162, 2.7.1.-). Catalysed by N-acetylmuramate 1-kinase: J0G10_22480, J0G10_28025.
* Chitobiose => N-Acetyl-D-glucosamine. Chitobiose + H2O <=> 2 N-Acetyl-D-glucosamine (R00022, EC 3.2.1.52). Catalysed by beta-N-acetylhexosaminidase: nagZ (J0G10_20810).
* alpha-D-Glucose 6-phosphate <=> beta-D-Fructose 6-phosphate (R02740, EC 5.3.1.9). Catalysed by glucose-6-phosphate isomerase: pgi (J0G10_26370).
* alpha-D-Glucose 6-phosphate <=> D-Fructose 6-phosphate (R13199, EC 5.3.1.9). Catalysed by glucose-6-phosphate isomerase: pgi.
* D-Glucose 1-phosphate <=> CDP-glucose. CTP + D-Glucose 1-phosphate <=> Diphosphate + CDP-glucose (R00956, EC 2.7.7.33). Catalysed by glucose-1-phosphate cytidylyltransferase: rfbF (J0G10_08875).
* D-Glucose 1-phosphate => dTDP-glucose. dTTP + D-Glucose 1-phosphate <=> Diphosphate + dTDP-glucose (R02328, EC 2.7.7.24). Catalysed by glucose-1-phosphate thymidylyltransferase: rfbA (J0G10_21780).

Modules complete in this genome
* UDP-Glc biosynthesis, Glc => UDP-Glc (M00549)
* UDP-GlcNAc biosynthesis, prokaryotes, Fru-6P => UDP-GlcNAc (M00909)
* UDP-MurNAc biosynthesis, Fru-6P => UDP-MurNAc (M00995)
* UDP-GlcA/GalA biosynthesis, UDP-Glc => UDP-GlcA => UDP-GalA (M00999)
* UDP-MurNAc biosynthesis, anhMurNAc => UDP-MurNAc (M00996)
* GDP-Man biosynthesis, Fru-6P => GDP-Man (M01000)
